Proteasomal Pup-dependent pathway in Gordonia bronchialis DSM 43247

Class: Protein degradation. Proteins placed by automatic annotation (unreviewed entries).

Other members. Genes: pup (Gbro_2462, D0LDT0)
